Organism: Marispirochaeta aestuarii. Proteins placed by automatic annotation (unreviewed entries).

Sub-pathway: AMP from ADP
Step 1 of 1: adenylate kinase (EC 2.7.4.3). Genes: adk (B4O97_12870, A0A1Y1RWK0)
  AMP + ATP = 2 ADP [RHEA:12973]

Sub-pathway: AMP from adenine
Step 1 of 1: adenine phosphoribosyltransferase (EC 2.4.2.7). Genes: apt (B4O97_03195, A0A1Y1S127)
  AMP + diphosphate = 5-phospho-alpha-D-ribose 1-diphosphate + adenine [RHEA:16609]

Pathway: AMP biosynthesis via salvage pathway (purine metabolism) in Marispirochaeta aestuarii.
